One subsystem of EMBL GEMs Nocardiopsis potens DSM 45234, a genome-scale metabolic model of Nocardiopsis potens DSM 45234: 81 reactions and 99 genes.
The model file names no subsystems; reactions are grouped by the subsystem or pathway that their identifiers have in BiGG, VMH, KEGG or MetaCyc, so a group may be only a fragment of its pathway.

1. 5-dehydro-D-gluconate reductase, EC 1.1.1.69
   5-Dehydro-D-gluconate + H+ + Nicotinamide adenine dinucleotide phosphate - reduced <-> D-Gluconate + Nicotinamide adenine dinucleotide phosphate  (cytosol)
   Genes: WP_017594840.1

2. Gluconokinase, EC 2.7.1.12
   ATP + D-Gluconate -> 6-Phospho-D-gluconate + ADP + H+  (cytosol)
   Genes: WP_017594266.1

3. N-acetylmuramate 6-phosphate hydrolase, EC 4.2.1.126
   N-acetylmuramate 6-phosphate + H2O -> N-Acetyl-D-glucosamine 6-phosphate + D-Lactate  (cytosol)
   Genes: WP_017594730.1

4. N-acetylglucosamine-6-phosphate deacetylase, EC 3.5.1.25
   N-Acetyl-D-glucosamine 6-phosphate + H2O -> Acetate + D-Glucosamine 6-phosphate  (cytosol)
   Genes: WP_017593473.1

5. N-acetylmannosamine 6-phosphate epimerase, EC 5.1.3.9
   N-Acetyl-D-mannosamine 6-phosphate <-> N-Acetyl-D-glucosamine 6-phosphate  (cytosol)

6. Adenosine hydrolase, EC 3.2.2.8
   Adenosine + H2O -> Adenine + D-Ribose  (cytosol)
   Genes: WP_017594919.1

7. Ribokinase, EC 2.7.1.15
   ATP + D-Ribose -> ADP + H+ + Alpha-D-Ribose 5-phosphate  (cytosol)
   Genes: WP_017592056.1 or WP_017592354.1 or WP_017593224.1 or WP_017595763.1

8. Alcohol dehydrogenase (methanol), EC 1.1.1.244
   Methanol + Nicotinamide adenine dinucleotide <-> Formaldehyde + H+ + Nicotinamide adenine dinucleotide - reduced  (cytosol)
   Genes: WP_017592436.1

9. Alcohol dehydrogenase (glycerol), EC 1.1.1.72
   D-Glyceraldehyde + H+ + Nicotinamide adenine dinucleotide - reduced <-> Glycerol + Nicotinamide adenine dinucleotide  (cytosol)
   Genes: WP_017592508.1 or WP_017594133.1

10. Glycerol kinase, EC 2.7.1.30
   ATP + Glycerol -> ADP + Glycerol 3-phosphate + H+  (cytosol)
   Genes: WP_017591116.1

11. Glycerol-3-phosphatase, EC 3.1.3.21
   Glycerol 3-phosphate + H2O -> Glycerol + Phosphate  (cytosol)
   Genes: WP_026120341.1

12. Aldehyde dehydrogenase (phenylacetaldehyde, NAD), EC 1.2.1.5
   H2O + Nicotinamide adenine dinucleotide + Phenylacetaldehyde <-> 2 H+ + Nicotinamide adenine dinucleotide - reduced + Phenylacetic acid  (cytosol)
   Genes: WP_017591023.1

13. Phenylacetate-CoA ligase, EC 6.2.1.30
   ATP + Coenzyme A + Phenylacetic acid -> AMP + Phenylacetyl-CoA + Diphosphate  (cytosol)
   Genes: WP_017592163.1

14. Ring 1,2-phenylacetyl-CoA epoxidase (NADPH)
   H+ + Nicotinamide adenine dinucleotide phosphate - reduced + O2 + Phenylacetyl-CoA -> H2O + Nicotinamide adenine dinucleotide phosphate + Ring 1,2-epoxyphenylacetyl-CoA  (cytosol)
   Genes: WP_017592165.1 and WP_017592166.1 and WP_017592167.1 and WP_017592168.1 and WP_017592169.1

15. Ring 1,2-epoxyphenylacetyl-CoA isomerase (oxepin-CoA forming)
   Ring 1,2-epoxyphenylacetyl-CoA <-> 2-oxepin-2(3H)-ylideneacetyl-CoA  (cytosol)
   Genes: WP_017592789.1

16. Oxepin-CoA hydrolase/ 3-oxo-5,6-dehydrosuberyl-CoA semialdehyde dehydrogenase (NADP+)
   2-oxepin-2(3H)-ylideneacetyl-CoA + 2 H2O + Nicotinamide adenine dinucleotide phosphate -> 3-oxo-5,6-dehydrosuberyl-CoA + 2 H+ + Nicotinamide adenine dinucleotide phosphate - reduced  (cytosol)
   Genes: WP_017590978.1 or WP_017594779.1

17. 3-oxo-5,6-dehydrosuberyl-CoA thiolase, EC 2.3.1.223
   3-oxo-5,6-dehydrosuberyl-CoA + Coenzyme A -> 2,3-dehydroadipyl-CoA + Acetyl-CoA  (cytosol)
   Genes: WP_017592789.1 and WP_017596271.1

18. 2,3-dehydroadipyl-CoA hydratase, EC 4.2.1.17
   2,3-dehydroadipyl-CoA + H2O <-> (3S)-3-Hydroxyadipyl-CoA  (cytosol)
   Genes: WP_017592096.1 or WP_017596684.1

19. 3-hydroxyadipyl-CoA dehydrogenase (NAD+), EC 1.1.1.35
   (3S)-3-Hydroxyadipyl-CoA + Nicotinamide adenine dinucleotide <-> H+ + Nicotinamide adenine dinucleotide - reduced + 3-Oxoadipyl-CoA  (cytosol)

20. Aldehyde dehydrogenase (butanal, NAD)
   Butanal + H2O + Nicotinamide adenine dinucleotide -> Butyrate (n-C4:0) + 2 H+ + Nicotinamide adenine dinucleotide - reduced  (cytosol)
   Genes: WP_026120439.1

21. Butyraldehyde:ferredoxin oxidoreductase
   Butanal + H2O + Ferredoxin (oxidized form 4:2) <-> Butyrate (n-C4:0) + 3 H+ + Ferredoxin (reduced form 4:2)  (cytosol)

22. 3-methyl-2-oxopentanoate dehydrogenase (ferredoxin)
   (S)-3-Methyl-2-oxopentanoate + Coenzyme A + Ferredoxin (oxidized form 4:2) <-> CO2 + H+ + 2-Methylbutanoyl-CoA + Ferredoxin (reduced form 4:2)  (cytosol)

23. Allantoate amidohydrolase, EC 3.5.3.9
   Allantoate + 2 H+ + 2 H2O -> CO2 + 2 Ammonium + (-)-Ureidoglycolate  (cytosol)
   Genes: WP_017593676.1 or WP_017593863.1

24. N-acetyl-D-mannosamine kinase, EC 2.7.1.60
   N-Acetyl-D-mannosamine + ATP -> N-Acetyl-D-mannosamine 6-phosphate + ADP + H+  (cytosol)

25. L-arabinose isomerase, EC 5.3.1.4
   L-Arabinose <-> L-Ribulose  (cytosol)
   Genes: WP_017594233.1

26. L-ribulokinase (L-ribulose), EC 2.7.1.16
   ATP + L-Ribulose -> ADP + H+ + L-Ribulose 5-phosphate  (cytosol)
   Genes: WP_040710329.1

27. L-ribulose-phosphate 4-epimerase, EC 5.1.3.4
   L-Ribulose 5-phosphate <-> D-Xylulose 5-phosphate  (cytosol)
   Genes: WP_026120474.1

28. Arginine deiminase, EC 3.5.3.6
   L-Arginine + H2O -> L-Citrulline + Ammonium  (cytosol)
   Genes: WP_017593705.1 or WP_017596559.1

29. 6-phospho-beta-glucosidase
   H2O + 6pgg c -> D-Glucose 6-phosphate + D-Glucose  (cytosol)
   Genes: WP_026120303.1 or WP_026120685.1

30. Phosphoglucomutase, EC 5.4.2.5
   D-Glucose 1-phosphate <-> D-Glucose 6-phosphate  (cytosol)
   Genes: WP_017592822.1 or WP_026120341.1

31. Alpha,alpha-trehalose-phosphate synthase (UDP-forming), EC 2.4.1.15
   D-Glucose 6-phosphate + UDPglucose -> H+ + Alpha,alpha'-Trehalose 6-phosphate + UDP  (cytosol)
   Genes: WP_017592010.1

32. Trehalose-6-phosphate hydrolase, EC 3.2.1.93
   H2O + Alpha,alpha'-Trehalose 6-phosphate -> D-Glucose 6-phosphate + D-Glucose  (cytosol)
   Genes: WP_040710548.1

33. Trehalose-phosphatase, EC 3.1.3.12
   H2O + Alpha,alpha'-Trehalose 6-phosphate -> Phosphate + Trehalose  (cytosol)
   Genes: WP_017592006.1

34. Maltose trehalose isomerase, EC 5.4.99.16
   Trehalose <-> Maltose  (cytosol)
   Genes: WP_020380259.1 or WP_026120561.1

35. Amylomaltase (maltotriose), EC 2.4.1.25
   Maltose + Maltotriose -> D-Glucose + Maltotetraose  (cytosol)
   Genes: WP_017592393.1

36. Amylomaltase (maltotetraose), EC 2.4.1.25
   Maltose + Maltotetraose -> D-Glucose + Maltopentaose  (cytosol)
   Genes: WP_017592393.1

37. Amylomaltase (maltopentaose), EC 2.4.1.25
   Maltose + Maltopentaose -> D-Glucose + Maltohexaose  (cytosol)
   Genes: WP_017592393.1

38. Amylomaltase (maltohexaose), EC 2.4.1.25
   Maltose + Maltohexaose -> D-Glucose + Maltoheptaose  (cytosol)
   Genes: WP_017592393.1

39. Maltodextrin phosphorylase (maltopentaose), EC 2.4.1.1
   Maltopentaose + Phosphate <-> D-Glucose 1-phosphate + Maltotetraose  (cytosol)

40. Maltodextrin glucosidase (maltotetraose)
   H2O + Maltotetraose -> D-Glucose + Maltotriose  (cytosol)

41. Maltodextrin glucosidase (maltotriose), EC 3.2.1.20
   H2O + Maltotriose -> D-Glucose + Maltose  (cytosol)

42. 3,5-cyclic-nucleotide phosphodiesterase
   H2O + Cyclic diguanosine monophosphate -> H+ + 5-Phosphoguanylyl(3->5)guanosine  (cytosol)
   Genes: WP_017592054.1 or WP_017592199.1 or WP_017592714.1 or WP_017592715.1 or WP_017594707.1 or WP_017594713.1 or WP_026120460.1 or WP_026120765.1

43. Cytidine hydrolase, EC 3.2.2.8
   Cytidine + H2O -> Cytosine + D-Ribose  (cytosol)
   Genes: WP_017592922.1 or WP_017593427.1 or WP_017594919.1

44. 2-dehydro-3-deoxygluconokinase, EC 2.7.1.45
   2-Dehydro-3-deoxy-D-gluconate + ATP -> 2-Dehydro-3-deoxy-D-gluconate 6-phosphate + ADP + H+  (cytosol)
   Genes: WP_081620649.1

45. Deoxyribokinase, EC 2.7.1.15
   ATP + Deoxyribose -> 2-Deoxy-D-ribose 5-phosphate + ADP + H+  (cytosol)
   Genes: WP_017593224.1

46. Deoxyribose-phosphate aldolase, EC 4.1.2.4
   2-Deoxy-D-ribose 5-phosphate -> Acetaldehyde + Glyceraldehyde 3-phosphate  (cytosol)
   Genes: WP_017594001.1 or WP_017595764.1

47. Aldehyde dehydrogenase (acetaldehyde, NAD), EC 1.2.1.5
   Acetaldehyde + H2O + Nicotinamide adenine dinucleotide -> Acetate + 2 H+ + Nicotinamide adenine dinucleotide - reduced  (cytosol)
   Genes: WP_017591224.1 or WP_017593983.1 or WP_026120439.1 or WP_081620591.1

48. Tagatose-bisphosphate aldolase, EC 4.1.2.40
   D-Tagatose 1,6-biphosphate <-> Dihydroxyacetone phosphate + Glyceraldehyde 3-phosphate  (cytosol)

49. D(-)-tartrate dehydratase, EC 4.2.1.81
   D-tartrate -> H2O + Oxaloacetate  (cytosol)
   Genes: WP_081620446.1

50. 2-methylcitrate synthase, EC 2.3.3.5
   H2O + Oxaloacetate + Propanoyl-CoA -> 2-Methylcitrate + Coenzyme A + H+  (cytosol)

51. 2-methylcitrate dehydratase, EC 4.2.1.79
   2-Methylcitrate -> Cis-2-Methylaconitate + H2O  (cytosol)
   Genes: WP_017596582.1

52. 2-methylisocitrate dehydratase, EC 4.2.1.99
   Cis-2-Methylaconitate + H2O <-> Methylisocitrate  (cytosol)

53. Methylisocitrate lyase, EC 4.1.3.30
   Methylisocitrate <-> Pyruvate + Succinate  (cytosol)
   Genes: WP_017596581.1

54. Formyl-CoA Transferase, EC 2.8.3.16
   Formyl-CoA + Oxalate <-> Formate + Oxalyl-CoA  (cytosol)
   Genes: WP_017596387.1

55. Fructose-1-phosphate kinase, EC 2.7.1.56
   ATP + D-Fructose 1-phosphate -> ADP + D-Fructose 1,6-bisphosphate + H+  (cytosol)
   Genes: WP_017594482.1 or WP_017595862.1

56. Galactokinase, EC 2.7.1.6
   ATP + D-Galactose <-> ADP + Alpha-D-Galactose 1-phosphate + H+  (cytosol)
   Genes: WP_017594469.1

57. Galactitol-1-phosphate dehydrogenase, EC 1.1.1.251, 1.1.1.
   Galactitol 1-phosphate + Nicotinamide adenine dinucleotide <-> H+ + Nicotinamide adenine dinucleotide - reduced + D-Tagatose 6-phosphate  (cytosol)
   Genes: WP_017593086.1

58. Phosphofructokinase, EC 2.7.1.56
   ATP + D-Tagatose 6-phosphate -> ADP + H+ + D-Tagatose 1,6-biphosphate  (cytosol)
   Genes: WP_017595862.1

59. Hexokinase (D-fructose:ATP), EC 2.7.1.4
   ATP + D-Fructose -> ADP + D-Fructose 6-phosphate + H+  (cytosol)
   Genes: WP_017593090.1 or WP_017594573.1 or WP_040710349.1

60. Mannose-6-phosphate isomerase, EC 5.3.1.8
   D-Mannose 6-phosphate <-> D-Fructose 6-phosphate  (cytosol)
   Genes: WP_017591349.1 or WP_017594263.1

61. Hydroxypyruvate isomerase, EC 5.3.1.22
   Hydroxypyruvate <-> 2-Hydroxy-3-oxopropanoate  (cytosol)
   Genes: WP_017594635.1

62. Tartronate semialdehyde reductase, EC 1.1.1.60
   2-Hydroxy-3-oxopropanoate + H+ + Nicotinamide adenine dinucleotide - reduced <-> (R)-Glycerate + Nicotinamide adenine dinucleotide  (cytosol)
   Genes: WP_017594636.1

63. B-galactosidase, EC 3.2.1.23
   H2O + Lactose -> D-Galactose + D-Glucose  (periplasm)

64. Lactaldehyde dehydrogenase, EC 1.2.1.22
   H2O + L-Lactaldehyde + Nicotinamide adenine dinucleotide -> 2 H+ + L-Lactate + Nicotinamide adenine dinucleotide - reduced  (cytosol)
   Genes: WP_017594133.1 or WP_026120439.1

65. Lacaldehyde reductase (S-propane-1,2-diol forming), EC 1.1.1.77
   H+ + L-Lactaldehyde + Nicotinamide adenine dinucleotide - reduced <-> (S)-Propane-1,2-diol + Nicotinamide adenine dinucleotide  (cytosol)

66. Malate decarboxylating oxidoreductase (decarboxylating), EC 1.1.1.83
   D-Malate + Nicotinamide adenine dinucleotide -> CO2 + Nicotinamide adenine dinucleotide - reduced + Pyruvate  (cytosol)
   Genes: WP_017591924.1

67. Methylmalonyl-CoA mutase, EC 5.4.99.2
   Succinyl-CoA -> (R)-Methylmalonyl-CoA  (cytosol)
   Genes: (WP_017593609.1 and WP_081620756.1) or (WP_017596236.1 and WP_017596237.1)

68. Methylmalonyl-CoA epimerase, EC 5.1.99.1
   (R)-Methylmalonyl-CoA <-> (S)-Methylmalonyl-CoA  (cytosol)
   Genes: WP_017592243.1 or WP_017593601.1

69. Phosphoglycolate phosphatase, EC 3.1.3.18
   2-Phosphoglycolate + H2O -> Glycolate + Phosphate  (cytosol)
   Genes: WP_017591868.1 or WP_017592728.1 or WP_040710572.1

70. Glycolate oxidase
   Glycolate + Ubiquinone-8 -> Glyoxylate + Ubiquinol-8  (cytosol)
   Genes: WP_017593185.1

71. Glycolate oxidase
   Glycolate + Menaquinone 8 -> Glyoxylate + Menaquinol 8  (cytosol)
   Genes: WP_017593185.1

72. Glycolate oxidase
   2-Demethylmenaquinone 8 + Glycolate -> 2-Demethylmenaquinol 8 + Glyoxylate  (cytosol)
   Genes: WP_017593185.1

73. Phosphomannomutase, EC 5.4.2.8
   D-Mannose 1-phosphate <-> D-Mannose 6-phosphate  (cytosol)
   Genes: WP_017591349.1 or WP_017593996.1 or WP_017595095.1 or WP_026120333.1

74. Taurine dioxygenase, EC 1.14.11.17
   2-Oxoglutarate + O2 + Taurine -> Aminoacetaldehyde + CO2 + H+ + Sulfite + Succinate  (cytosol)
   Genes: WP_017592160.1 or WP_017592284.1

75. UDPglucose 4-epimerase, EC 5.1.3.2
   UDPglucose <-> UDPgalactose  (cytosol)
   Genes: WP_017591332.1 or WP_017591545.1 or WP_017593413.1 or WP_017594470.1 or WP_017596529.1

76. Uridine hydrolase, EC 3.2.2.3
   H2O + Uridine -> D-Ribose + Uracil  (cytosol)
   Genes: WP_017592922.1 or WP_017593427.1 or WP_017594919.1

77. Xylose isomerase, EC 5.3.1.5
   D-Xylose <-> D-Xylulose  (cytosol)

78. Xylulokinase, EC 2.7.1.17
   ATP + D-Xylulose -> ADP + H+ + D-Xylulose 5-phosphate  (cytosol)
   Genes: WP_017596168.1

79. Acetate-CoA ligase (ADP-forming), EC 6.2.1.13
   ATP + Coenzyme A + Propionate (n-C3:0) -> ADP + Phosphate + Propanoyl-CoA  (cytosol)
   Genes: WP_017594011.1

80. Phosphate acetyltransferase, EC 2.3.1.8
   Phosphate + Propanoyl-CoA -> Coenzyme A + Propanoyl phosphate  (cytosol)

81. Propionate kinase, EC 2.7.2.15
   ADP + Propanoyl phosphate <-> ATP + Propionate (n-C3:0)  (cytosol)
   Genes: WP_017592006.1 or WP_017594542.1

Genes: WP_017594840.1, WP_017594011.1, WP_017594730.1, WP_017594919.1, WP_017593473.1, WP_017592436.1, WP_017592508.1, WP_017594133.1, WP_017591023.1, WP_017591224.1, WP_017593983.1, WP_026120439.1, WP_081620591.1, WP_017593676.1, WP_017593863.1, WP_017592393.1, WP_017594233.1, WP_017593705.1, WP_017596559.1, WP_026120303.1, WP_026120685.1, WP_017592054.1, WP_017592199.1, WP_017592714.1, WP_017592715.1, WP_017594707.1, WP_017594713.1, WP_026120460.1, WP_026120765.1, WP_017592922.1, WP_017593427.1, WP_081620649.1, WP_017592096.1, WP_017596684.1, WP_017593224.1, WP_017594001.1, WP_017595764.1, WP_081620446.1, WP_017596387.1, WP_017594482.1, WP_017595862.1, WP_026120341.1, WP_017594469.1, WP_017593086.1, WP_017593185.1, WP_017591116.1, WP_017594266.1, WP_017593090.1, WP_017594573.1, WP_040710349.1, WP_017594635.1, WP_017591924.1, WP_017591349.1, WP_017594263.1, WP_017596582.1, WP_017596581.1, WP_017592243.1, WP_017593601.1, WP_017593609.1, WP_081620756.1, WP_017596236.1, WP_017596237.1, WP_020380259.1, WP_026120561.1, WP_017590978.1, WP_017594779.1, WP_017592789.1, WP_017596271.1, WP_017592165.1, WP_017592166.1, WP_017592167.1, WP_017592168.1, WP_017592169.1, WP_017592163.1, WP_017591868.1, WP_017592728.1, WP_040710572.1, WP_017592822.1, WP_017593996.1, WP_017595095.1, WP_026120333.1, WP_017592006.1, WP_017594542.1, WP_017592056.1, WP_017592354.1, WP_017595763.1, WP_040710329.1, WP_026120474.1, WP_017592160.1, WP_017592284.1, WP_040710548.1, WP_017592010.1, WP_017594636.1, WP_017591332.1, WP_017591545.1, WP_017593413.1, WP_017594470.1, WP_017596529.1, WP_017596168.1

Subsystem: Alternate Carbon Metabolism